Campylobacter jejuni NCTC 12660

Carbohydrate-active enzymes of this genome, by CAZy family (locus or protein name [GenBank protein]).
Taxonomy ID: 197
Lineage: cellular organisms; Bacteria; Pseudomonadati; Campylobacterota; Epsilonproteobacteria; Campylobacterales; Campylobacteraceae; Campylobacter
Glycoside Hydrolases (GH) in 3 proteins; GlycosylTransferases (GT) in 28 proteins; Carbohydrate Esterases (CE) in 1 proteins; Carbohydrate-Binding Modules (CBM) in 1 proteins

GH23
  CJ12660_0796 (SlT) [AWB38743.1]
GH23+CBM50
  CJ12660_0621 (MltD) [AWB38583.1]
GHnc
  CJ12660_1512 [AWB39423.1]
GT2
  CJ12660_1421 [AWB39336.1]
  CJ12660_1134 [AWB39059.1]
  CJ12660_1132 [AWB39057.1]
  CJ12660_1124 (PglI) [AWB39049.1]
  CJ12660_1141 (WaaV) [AWB39065.1]
  CJ12660_1425 [AWB39340.1]
  CJ12660_1427 [AWB39342.1]
GT2+GT2
  CJ12660_1131 [AWB39056.1]
GT4
  CJ12660_1121 (PglA) [AWB39046.1]
  CJ12660_1419 [AWB39334.1]
  CJ12660_1123 (PglJ) [AWB39048.1]
  CJ12660_1125 (PglH) [AWB39050.1]
GT9
  CJ12660_1142 (WaaF) [AWB39066.1]
  CJ12660_1129 (WaaC) [AWB39054.1]
GT19
  CJ12660_0266 (LpxB) [AWB38250.1]
GT28
  CJ12660_1034 (MurG) [AWB38959.1]
GT30
  CJ12660_0674 (KdtA) [AWB38632.1]
GT32
  CJ12660_1140 [AWB39064.1]
  CJ12660_1133 [AWB39058.1]
GT42
  CJ12660_1136 (CstI) [AWB39060.1]
GT51
  CJ12660_0488 (PbpA) [AWB38456.1]
GT66
  CJ12660_1122 (PglB) [AWB39047.1]
GT82
  CJ12660_1139 [AWB39063.1]
GT107+GT107
  CJ12660_1401 (KpsC) [AWB39316.1]
GT119
  CJ12660_1273 (RodA) [AWB39196.1]
  CJ12660_1033 (FtsW) [AWB38958.1]
GTnc
  CJ12660_1304 (PseG) [AWB39225.1]
  CJ12660_1429 [AWB39344.1]
CE11
  CJ12660_0128 (LpxC) [AWB38117.1]